# Glycerolipid metabolism - Erysipelothrix piscisicarius
KEGG pathway eri00561
Organism: Erysipelothrix piscisicarius (Prokaryotes > Bacteria > other Bacillota > Erysipelothrix)
Derived from the reference map by orthology, which does not show that the pathway is active here.
Class: Metabolism > Lipid metabolism

[Reactions]
  Glycerol => sn-Glycerol 3-phosphate. ATP + Glycerol <=> ADP + sn-Glycerol 3-phosphate (R00847, EC 2.7.1.30). Catalysed by glycerol kinase: glpK (EEI45_08240).
  Acyl phosphate + sn-Glycerol 3-phosphate => 1-Acyl-sn-glycerol 3-phosphate. Acyl phosphate + sn-Glycerol 3-phosphate <=> 1-Acyl-sn-glycerol 3-phosphate + Orthophosphate (R12241, EC 2.3.1.275). Catalysed by acyl phosphate:glycerol-3-phosphate acyltransferase: plsY (EEI45_05485).
  1,2-Diacyl-sn-glycerol => Phosphatidate. ATP + 1,2-Diacyl-sn-glycerol <=> ADP + Phosphatidate (R02240, EC 2.7.1.107). Catalysed by diacylglycerol kinase (ATP): EEI45_06115, EEI45_00830.
  1,2-Diacyl-sn-glycerol => 1,2-Diacyl-3-alpha-D-glucosyl-sn-glycerol. UDP-glucose + 1,2-Diacyl-sn-glycerol <=> UDP + 1,2-Diacyl-3-alpha-D-glucosyl-sn-glycerol (R10850, EC 2.4.1.337). Catalysed by 1,2-diacylglycerol 3-alpha-glucosyltransferase: EEI45_06865.
  1,2-Diacyl-3-alpha-D-glucosyl-sn-glycerol => alpha-Kojibiosyldiacylglycerol. UDP-glucose + 1,2-Diacyl-3-alpha-D-glucosyl-sn-glycerol <=> UDP + alpha-Kojibiosyldiacylglycerol (R05164, EC 2.4.1.208). Catalysed by 1,2-diacylglycerol-3-alpha-glucose alpha-1,2-glucosyltransferase: EEI45_02345.
  D-Glyceraldehyde <=> D-Glycerate. D-Glyceraldehyde + NAD+ + H2O <=> D-Glycerate + NADH + H+ (R01752, EC 1.2.1.3). Catalysed by aldehyde dehydrogenase (NAD+): EEI45_01865.
